Adenosylcobalamin biosynthesis in Croceivirga radicis

Class: Cofactor biosynthesis. Proteins placed by automatic annotation (unreviewed entries).

Sub-pathway: adenosylcobalamin from cob(II)yrinate a,c-diamide
Step 2 of 7: corrinoid adenosyltransferase (EC 2.5.1.17). Genes: BUL40_11375 (A0A1V6LQ83)
  2 cob(II)alamin + reduced [electron-transfer flavoprotein] + 2 ATP = 2 adenosylcob(III)alamin + 2 triphosphate + oxidized [electron-transfer flavoprotein] + 3 H(+) [RHEA:28671]
  2 cob(II)yrinate a,c diamide + reduced [electron-transfer flavoprotein] + 2 ATP = 2 adenosylcob(III)yrinate a,c-diamide + 2 triphosphate + oxidized [electron-transfer flavoprotein] + 3 H(+) [RHEA:11528]
